5,6,7,8-tetrahydromethanopterin biosynthesis in Natrinema hispanicum

Class: Cofactor biosynthesis. Proteins placed by automatic annotation (unreviewed entries).

Member: GTP cyclohydrolase IV (EC 3.5.4.39). Genes: mptA (SAMN04488694_10819, A0A1I0F936)
  GTP + H2O = 7,8-dihydroneopterin 2',3'-cyclic phosphate + formate + diphosphate + H(+) [RHEA:25860]
Member: beta-ribofuranosylphenol 5'-phosphate synthase (EC 2.4.2.54). Genes: SAMN04488694_104123 (A0A1G6M488)
  5-phospho-alpha-D-ribose 1-diphosphate + 4-hydroxybenzoate + H(+) = 4-(beta-D-ribofuranosyl)phenol 5'-phosphate + CO2 + diphosphate [RHEA:48556]
